# Secondary metabolism > phenolics > lignan biosynthesis > stereoselective coupling control protein (DIRIGENT)

Organism: Chenopodium quinoa
Source: MapMan bin assignment (MapMan store resource 546)

Genes assigned to this bin (3):
- aur62010779-ra
- aur62002972-ra
- aur62019778-ra

Identifier: 9.2.3.2
Parent bin: Secondary metabolism > phenolics > lignan biosynthesis
